Organism: Lachancea meyersii CBS 8951. Proteins placed by automatic annotation (unreviewed entries).

Sub-pathway: D-ribose 5-phosphate from D-ribulose 5-phosphate (non-oxidative stage)
Step 1 of 1: ribose-5-phosphate isomerase (EC 5.3.1.6). Genes: LAME_0D07008G (A0A1G4J9R9)
  aldehydo-D-ribose 5-phosphate = D-ribulose 5-phosphate [RHEA:14657]

Sub-pathway: D-glyceraldehyde 3-phosphate and beta-D-fructose 6-phosphate from D-ribose 5-phosphate and D-xylulose 5-phosphate (non-oxidative stage)
Step 2 of 3: transaldolase (EC 2.2.1.2). Genes: LAME_0A06260G (A0A1G4IQB8)
  D-sedoheptulose 7-phosphate + D-glyceraldehyde 3-phosphate = D-erythrose 4-phosphate + beta-D-fructose 6-phosphate [RHEA:17053]

Sub-pathway: D-ribulose 5-phosphate from D-glucose 6-phosphate (oxidative stage)
Step 1 of 3: glucose-6-phosphate dehydrogenase (NADP(+)) (EC 1.1.1.49); glucose-6-phosphate dehydrogenase [NAD(P)(+)] (EC 1.1.1.363). Genes: LAME_0B07954G (A0A1G4IWY8)
  D-glucose 6-phosphate + NADP(+) = 6-phospho-D-glucono-1,5-lactone + NADPH + H(+) [RHEA:15841]
Step 3 of 3: phosphogluconate dehydrogenase (NADP(+)-dependent, decarboxylating) (EC 1.1.1.44). Genes: LAME_0G06832G (A0A1G4K7Q9)
  6-phospho-D-gluconate + NADP(+) = D-ribulose 5-phosphate + CO2 + NADPH [RHEA:10116]

Sub-pathway: D-xylulose 5-phosphate from D-ribulose 5-phosphate (non-oxidative stage)
Step 1 of 1: ribulose-phosphate 3-epimerase (EC 5.1.3.1). Genes: LAME_0G05578G (A0A1G4K7D7)
  D-ribulose 5-phosphate = D-xylulose 5-phosphate [RHEA:13677]

Pathway: pentose phosphate pathway (carbohydrate degradation) in Lachancea meyersii CBS 8951.
